Organism: Beta vulgaris
Source: MapMan bin assignment (PLAZA 5.0)

Methylthioadenosine nucleosidase (1):
EL10Ac9g21458

Methylthioribose kinase (1):
EL10Ac9g22264

Methylthioribose-1-phosphate isomerase (1):
EL10Ac8g19040

Trifunctional methylthioribulose-1-phosphate dehydratase/enolase/phosphatase (1):
EL10Ac4g08198

Acireductone dioxygenase (2):
EL10Ac3g06508, EL10Ac3g06773

MapMan bin: Amino acid metabolism > biosynthesis > aspartate family > aspartate-derived amino acids > methionine > salvage pathway
Identifier: 4.1.2.2.6.4
Parent bin: Amino acid metabolism > biosynthesis > aspartate family > aspartate-derived amino acids > methionine
Child terms with annotated genes: Amino acid metabolism > biosynthesis > aspartate family > aspartate-derived amino acids > methionine > salvage pathway > methylthioadenosine nucleosidase (MTN) (1); Amino acid metabolism > biosynthesis > aspartate family > aspartate-derived amino acids > methionine > salvage pathway > methylthioribose kinase (MTK) (1); Amino acid metabolism > biosynthesis > aspartate family > aspartate-derived amino acids > methionine > salvage pathway > methylthioribose-1-phosphate isomerase (MTI) (1); Amino acid metabolism > biosynthesis > aspartate family > aspartate-derived amino acids > methionine > salvage pathway > trifunctional methylthioribulose-1-phosphate dehydratase/enolase/phosphatase (DEP) (1); Amino acid metabolism > biosynthesis > aspartate family > aspartate-derived amino acids > methionine > salvage pathway > acireductone dioxygenase (ARD) (2)
